Glycerolipid metabolism in Rickettsia peacockii (strain Rustic)
Subsystem of Path2Models BMID000000141691, a genome-scale metabolic model of Rickettsia peacockii (strain Rustic). It holds 1 reaction and 1 gene.
The model assigns no subsystems; reactions are grouped by the KEGG pathway of their KEGG reaction, so a group may be only a fragment of its pathway. Arrows are two-way because the pipeline did not curate directions.

- a 1,2-diacylglycerol-3-phosphate + CoA ⇌ 1-acyl-sn-glycerol 3-phosphate + acyl-CoA in the intracellular. acyl-CoA:1-acyl-sn-glycerol-3-phosphate 2-O-acyltransferase (EC 2.3.1.51), encoded by RPR_04580. KEGG R02241.